MapMan bin: Phytohormone action > ethylene > perception and signal transduction > regulatory EIN2-stabilizing factor (MHZ3)
Species: Physcomitrium patens
Database: MapMan bin assignment (MapMan store resource 542)
Identifier: 11.5.2.7
Parent bin: Phytohormone action > ethylene > perception and signal transduction

Genes assigned to this bin (2):
- pp3c10_23930v3.1
- pp3c20_21760v3.1
